Heme biosynthesis in Aquincola tertiaricarbonis RN12

Genome GCF_023573145.1 (Betaproteobacteria); 12 of 14 orthologous groups present.

- GlnS, Glutamyl-tRNA synthetase (COG0008; EC 6.1.1.17): MW290_RS18165 (WP_250199109.1, 578 aa), MW290_RS18560 (WP_250199181.1, 464 aa), MW290_RS20840 (WP_250199589.1, 317 aa), MW290_RS32475 (WP_250200273.1, 589 aa)
  tRNA(Glu) + L-glutamate + ATP = L-glutamyl-tRNA(Glu) + AMP + diphosphate
- HemA, Glutamyl-tRNA reductase (COG0373; EC 1.2.1.70): MW290_RS02585 (WP_250195762.1, 423 aa), MW290_RS28200 (WP_250197676.1, 433 aa)
  (S)-4-amino-5-oxopentanoate + tRNA(Glu) + NADP(+) = L-glutamyl-tRNA(Glu) + NADPH + H(+)
- HemL, Glutamate-1-semialdehyde aminotransferase (COG0001; EC 5.4.3.8): MW290_RS12525 (WP_250194983.1, 553 aa), MW290_RS23885 (WP_250196845.1, 460 aa), MW290_RS27715 (WP_250197584.1, 431 aa)
  (S)-4-amino-5-oxopentanoate = 5-aminolevulinate
- HemB, Delta-aminolevulinic acid dehydratase (porphobilinogen synthase) (COG0113; EC 4.2.1.24): MW290_RS29525 (WP_250197916.1, 339 aa)
  2 5-aminolevulinate = porphobilinogen + 2 H2O + H(+)
- HemC, Porphobilinogen deaminase (COG0181; EC 2.5.1.61): MW290_RS05155 (WP_250196193.1, 319 aa)
  4 porphobilinogen + H2O = hydroxymethylbilane + 4 NH4(+)
- HemD, Uroporphyrinogen-III synthase (COG1587; EC 4.2.1.75): MW290_RS05150 (WP_250196192.1, 252 aa)
  hydroxymethylbilane = uroporphyrinogen III + H2O
- HemE, Uroporphyrinogen-III decarboxylase (COG0407; EC 4.1.1.37): MW290_RS30935 (WP_250198165.1, 359 aa)
  uroporphyrinogen III + 4 H(+) = coproporphyrinogen III + 4 CO2
- HemF, Coproporphyrinogen III oxidase, oxygen-dependent (COG0408; EC 1.3.3.3): MW290_RS18225 (WP_250199121.1, 313 aa)
  coproporphyrinogen III + O2 + 2 H(+) = protoporphyrinogen IX + 2 CO2 + 2 H2O
- HemN, Coproporphyrinogen III oxidase, SAM-dependent (COG0635; EC 1.3.98.3): MW290_RS04865 (WP_250196141.1, 456 aa), MW290_RS06200 (WP_250196387.1, 428 aa), MW290_RS20520 (WP_250199531.1, 469 aa)
  coproporphyrinogen III + 2 S-adenosyl-L-methionine = protoporphyrinogen IX + 2 5'-deoxyadenosine + 2 L-methionine + 2 CO2
- HemY, Protoporphyrinogen IX oxidase (COG1232; EC 1.3.3.4): MW290_RS25740 (WP_250197188.1, 433 aa)
  protoporphyrinogen IX + 3 O2 = protoporphyrin IX + 3 H2O2
- HemJ, Protoporphyrinogen oxidase HemJ (COG1981; EC 1.3.99.-): MW290_RS29520 (WP_250197915.1, 142 aa)
- HemH, Protoheme ferro-lyase (ferrochelatase) (COG0276; EC 4.99.1.1): MW290_RS24035 (WP_250196873.1, 366 aa)
Not found in this genome: FldA (COG0716), CysG2 (COG1648)
